Membrane Metabolism in Desulfuromusa kysingii DSM 7343
Subsystem of EMBL GEMs Desulfuromusa kysingii DSM 7343, a genome-scale metabolic model of Desulfuromusa kysingii DSM 7343. It holds 9 reactions and 3 genes.
The model file names no subsystems; reactions are grouped by the subsystem or pathway that their identifiers have in BiGG, VMH, KEGG or MetaCyc, so a group may be only a fragment of its pathway.

reaction | equation | compartment | EC | gene rule | PMID
FASm220 | 3 H+ + (S)-Methylmalonyl-CoA + 2 NADPH + Arachidic acid → CO2 + CoA + H2O + 2 NADP+ + Methyl behenic acid | cytosol | - | WP_092350492.1 | -
FASm240 | 3 H+ + (S)-Methylmalonyl-CoA + 2 NADPH + Methyl behenic acid → CO2 + CoA + H2O + 2 NADP+ + Dimethyl lignoceric acid | cytosol | - | WP_092350492.1 | -
FASm260 | 3 H+ + (S)-Methylmalonyl-CoA + 2 NADPH + Dimethyl lignoceric acid → CO2 + CoA + H2O + 2 NADP+ + Tri-methyl hexacosanoate | cytosol | - | WP_092350492.1 | -
FASm280 | 3 H+ + (S)-Methylmalonyl-CoA + 2 NADPH + Tri-methyl hexacosanoate → CO2 + CoA + H2O + 2 NADP+ + Tetra-methyl octacosanoate | cytosol | - | WP_092350492.1 | -
PDIMAS | 2 H+ + 2 Tetra-methyl octacosanoate + Phthiocerol A → 2 H2O + Phthiocerol dimycocerosate A (Mtb) | cytosol | - | - | -
PREPTHS | 14 H+ + 2 Malonyl-CoA + 2 (S)-Methylmalonyl-CoA + 10 NADPH + Eicosanoyl-ACP (n-C20:0) → 2 CO2 + 4 CoA + 5 H2O + 10 NADP+ + Phthiocerol precursor bound ACP | cytosol | - | WP_092346585.1 and WP_092350373.1 and WP_092350492.1 | -
PREPHACPH | H2O + Phthiocerol precursor bound ACP → Acyl carrier protein + H+ + Phthiocerol precursor | cytosol | - | - | -
PHTHDLS | H+ + Phthiocerol precursor → CO2 + Phthiodolone | cytosol | - | - | -
PHTHS | S-Adenosyl-L-methionine + NADPH + Phthiodolone → S-Adenosyl-L-homocysteine + NADP+ + Phthiocerol A | cytosol | - | - | -